Organism: Trifolium pratense
Source: MapMan bin assignment (PLAZA 5.0)

Genes assigned to this bin (1):
- TPR.G4181

MapMan bin: RNA processing > pre-mRNA splicing > U2-type-intron-specific major spliceosome > U2 small nuclear ribonucleoprotein particle (snRNP) > pre-mRNA splicing factor (SPF31)
Identifier: 16.2.1.2.7
Parent bin: RNA processing > pre-mRNA splicing > U2-type-intron-specific major spliceosome > U2 small nuclear ribonucleoprotein particle (snRNP)
